Organism: Ovis aries

Receptors in cell-cell communication lists:
- ACVR1: listed by ConnectomeDB2025; inferred from the human pair; PMID 29376829
- ACVRL1: listed by ConnectomeDB2025; inferred from the human pair; PMID 10716993
- CDCP1: listed by ConnectomeDB2025; inferred from the human pair; PMID 31302030
- ITGA8: listed by ConnectomeDB2025; inferred from the human pair; PMID 12415008
- ITGAV: listed by ConnectomeDB2025; inferred from the human pair; PMID 11970960, 25383667, 27033701, 28117447, 31955848
- ITGB1 (Integrin beta-1): listed by ConnectomeDB2025; inferred from the human pair; PMID 12415008
- ITGB6 (Integrin beta-6): listed by ConnectomeDB2025; inferred from the human pair; PMID 10025398, 25383667, 28117447
- ITGB8: listed by ConnectomeDB2025; inferred from the human pair; PMID 11970960, 27033701, 31955848
- SDC2: listed by ConnectomeDB2025; inferred from the human pair; PMID 14976204
- TGFBR1: listed by ConnectomeDB2025; inferred from the human pair; PMID 39095854, 40011426
- TGFBR2: listed by ConnectomeDB2025; inferred from the human pair; PMID 10716993
- TGFBR3: listed by ConnectomeDB2025; inferred from the human pair; PMID 11382746, 19842711
- VASN: listed by ConnectomeDB2025; inferred from the human pair; PMID 15247411

Ligand: TGFB1
Protein name: Transforming growth factor beta-1 proprotein